L-ascorbate biosynthesis in Actinacidiphila yanglinensis

Class: Cofactor biosynthesis. Proteins placed by automatic annotation (unreviewed entries).

Other members. Genes: SAMN05216223_103103 (A0A1H5X678)
